A KEGG organism pathway
Organism: Streptococcus merionis (Prokaryotes > Bacteria > Bacilli > Streptococcus)
Genes are placed on KEGG's reference pathway by orthology. The organism may not use every step.

Reaction sequence 1
(1) alpha-D-Glucose => alpha-D-Glucose 6-phosphate. ATP + alpha-D-Glucose <=> ADP + alpha-D-Glucose 6-phosphate (R01786, EC 2.7.1.2). Catalysed by glucokinase: glcK (SAMEA4412692_0847).
(2) alpha-D-Glucose 6-phosphate <=> D-Fructose 6-phosphate (R13199, EC 5.3.1.9). Catalysed by glucose-6-phosphate isomerase: gpi (SAMEA4412692_0289).
(3) D-Fructose 6-phosphate => D-Fructose 1,6-bisphosphate. ATP + D-Fructose 6-phosphate <=> ADP + D-Fructose 1,6-bisphosphate (R00756, EC 2.7.1.11). Catalysed by 6-phosphofructokinase 1: pfkA (SAMEA4412692_0640).
(4) D-Fructose 1,6-bisphosphate <=> Glycerone phosphate + D-Glyceraldehyde 3-phosphate (R01068, EC 4.1.2.13). Catalysed by fructose-bisphosphate aldolase, class II: fba_1 (SAMEA4412692_1324), fba_2 (SAMEA4412692_1434).
(5) Glycerone phosphate <=> D-Glyceraldehyde 3-phosphate. D-Glyceraldehyde 3-phosphate <=> Glycerone phosphate (R01015, EC 5.3.1.1). Catalysed by triosephosphate isomerase (TIM): tpiA (SAMEA4412692_0945).
(6) D-Glyceraldehyde 3-phosphate <=> 3-Phospho-D-glyceroyl phosphate. D-Glyceraldehyde 3-phosphate + Orthophosphate + NAD+ <=> 3-Phospho-D-glyceroyl phosphate + NADH + H+ (R01061, EC 1.2.1.12). Catalysed by glyceraldehyde 3-phosphate dehydrogenase (phosphorylating): gap (SAMEA4412692_2042).
(7) 3-Phospho-D-glyceroyl phosphate <=> 3-Phospho-D-glycerate. ATP + 3-Phospho-D-glycerate <=> ADP + 3-Phospho-D-glyceroyl phosphate (R01512, EC 2.7.2.3). Catalysed by phosphoglycerate kinase: pgk (SAMEA4412692_1892).
(8) 3-Phospho-D-glycerate <=> 2-Phospho-D-glycerate. 2-Phospho-D-glycerate <=> 3-Phospho-D-glycerate (R01518, EC 5.4.2.11). Catalysed by 2,3-bisphosphoglycerate-dependent phosphoglycerate mutase: gpmA_1 (SAMEA4412692_0892), SAMEA4412692_1816.
(9) 2-Phospho-D-glycerate <=> Phosphoenolpyruvate. 2-Phospho-D-glycerate <=> Phosphoenolpyruvate + H2O (R00658, EC 4.2.1.11). Catalysed by enolase 1/2/3: eno (SAMEA4412692_0912).
(10) Phosphoenolpyruvate => Pyruvate. ATP + Pyruvate <=> ADP + Phosphoenolpyruvate (R00200, EC 2.7.1.40). Catalysed by pyruvate kinase: pyk (SAMEA4412692_0641).

Reaction sequence 2
(1) Pyruvate + Thiamin diphosphate => 2-(alpha-Hydroxyethyl)thiamine diphosphate. Pyruvate + Thiamin diphosphate <=> 2-(alpha-Hydroxyethyl)thiamine diphosphate + CO2 (R00014, EC 1.2.4.1). Catalysed by pyruvate dehydrogenase E1 component subunit alpha: acoA (SAMEA4412692_1390); pyruvate dehydrogenase E1 component subunit beta: bfmBAB (SAMEA4412692_1389).
(2) 2-(alpha-Hydroxyethyl)thiamine diphosphate + Enzyme N6-(lipoyl)lysine <=> [Dihydrolipoyllysine-residue acetyltransferase] S-acetyldihydrolipoyllysine + Thiamin diphosphate (R03270, EC 1.2.4.1). Catalysed by pyruvate dehydrogenase E1 component subunit alpha: acoA; pyruvate dehydrogenase E1 component subunit beta: bfmBAB.
(3) [Dihydrolipoyllysine-residue acetyltransferase] S-acetyldihydrolipoyllysine <=> Acetyl-CoA + Enzyme N6-(dihydrolipoyl)lysine. Acetyl-CoA + Enzyme N6-(dihydrolipoyl)lysine <=> CoA + [Dihydrolipoyllysine-residue acetyltransferase] S-acetyldihydrolipoyllysine (R02569, EC 2.3.1.12). Catalysed by pyruvate dehydrogenase E2 component (dihydrolipoyllysine-residue acetyltransferase): pdhC (SAMEA4412692_1388).
* Alternative to steps 1-3: Pyruvate => Acetyl-CoA. Pyruvate + CoA + NAD+ <=> Acetyl-CoA + CO2 + NADH + H+ (R00209, EC 1.2.1.104). Catalysed by pyruvate dehydrogenase E1 component subunit alpha: acoA; pyruvate dehydrogenase E1 component subunit beta: bfmBAB; dihydrolipoyl dehydrogenase: SAMEA4412692_1387; pyruvate dehydrogenase E2 component (dihydrolipoyllysine-residue acetyltransferase): pdhC. Alternatively: 2 Reduced ferredoxin + Acetyl-CoA + CO2 + 2 H+ <=> 2 Oxidized ferredoxin + Pyruvate + CoA (R01196, EC 1.2.7.1). Catalysed by pyruvate-ferredoxin/flavodoxin oxidoreductase: porA (SAMEA4412692_2084). Alternatively: Pyruvate + CoA + Oxidized flavodoxin <=> Acetyl-CoA + CO2 + Reduced flavodoxin (R10866, EC 1.2.8.1). Catalysed by pyruvate-ferredoxin/flavodoxin oxidoreductase: porA.
(4) Enzyme N6-(dihydrolipoyl)lysine <=> Enzyme N6-(lipoyl)lysine. Enzyme N6-(dihydrolipoyl)lysine + NAD+ <=> Enzyme N6-(lipoyl)lysine + NADH + H+ (R07618, EC 1.8.1.4). Catalysed by dihydrolipoyl dehydrogenase: SAMEA4412692_1387.

Further reactions
* Oxaloacetate => Phosphoenolpyruvate. ATP + Oxaloacetate <=> ADP + Phosphoenolpyruvate + CO2 (R00341, EC 4.1.1.49). Catalysed by phosphoenolpyruvate carboxykinase (ATP): pckA (SAMEA4412692_0176).
* alpha-D-Glucose <=> beta-D-Glucose (R01602, EC 5.1.3.3). Catalysed by aldose 1-epimerase: galM (SAMEA4412692_2111).
* beta-D-Glucose => beta-D-Glucose 6-phosphate. ATP + beta-D-Glucose <=> ADP + beta-D-Glucose 6-phosphate (R01600, EC 2.7.1.2). Catalysed by glucokinase: glcK.
* alpha-D-Glucose 6-phosphate <=> beta-D-Glucose 6-phosphate (R02739, EC 5.3.1.9). Catalysed by glucose-6-phosphate isomerase: gpi.
* alpha-D-Glucose 6-phosphate <=> beta-D-Fructose 6-phosphate (R02740, EC 5.3.1.9). Catalysed by glucose-6-phosphate isomerase: gpi.
* (S)-Lactate <=> Pyruvate. (S)-Lactate + NAD+ <=> Pyruvate + NADH + H+ (R00703, EC 1.1.1.27). Catalysed by L-lactate dehydrogenase: ldh (SAMEA4412692_0822).
* Ethanol <=> Acetaldehyde. Ethanol + NAD+ <=> Acetaldehyde + NADH + H+ (R00754, EC 1.1.1.1). Catalysed by acetaldehyde dehydrogenase / alcohol dehydrogenase: adhE_3 (SAMEA4412692_1749); alcohol dehydrogenase, propanol-preferring: adhP (SAMEA4412692_1751).
* D-Glucose 1-phosphate <=> alpha-D-Glucose 6-phosphate (R00959, EC 5.4.2.2). Catalysed by phosphoglucomutase: manB (SAMEA4412692_0694).
* D-Glucose => alpha-D-Glucose 6-phosphate. Protein N(pi)-phospho-L-histidine + D-Glucose <=> Protein histidine + alpha-D-Glucose 6-phosphate (R02738, EC 2.7.1.199). Catalysed by sugar PTS system EIIA component: scrA (SAMEA4412692_0748); maltose/glucose PTS system EIICB component: glcB (SAMEA4412692_0746).
* Salicin => Salicin 6-phosphate. Protein N(pi)-phospho-L-histidine + Salicin <=> Protein histidine + Salicin 6-phosphate (R04394, EC 2.7.1.-). Catalysed by sugar PTS system EIIA component: scrA.
* Salicin 6-phosphate => beta-D-Glucose 6-phosphate. Salicin 6-phosphate + H2O <=> Salicyl alcohol + beta-D-Glucose 6-phosphate (R05134, EC 3.2.1.86). Catalysed by 6-phospho-beta-glucosidase: bglH_1 (SAMEA4412692_0423), bglH_2 (SAMEA4412692_0424), bglH_3 (SAMEA4412692_0425), gmuD_1 (SAMEA4412692_0507), bglA_1 (SAMEA4412692_0598), bglA_2 (SAMEA4412692_0836), celA_1 (SAMEA4412692_1294), celA_2 (SAMEA4412692_1333), bglH_4 (SAMEA4412692_1474), bglH_5 (SAMEA4412692_1607), bglH_6 (SAMEA4412692_1608), bglH_7 (SAMEA4412692_1613), bglH_8 (SAMEA4412692_1616), bglA_3 (SAMEA4412692_1627), bglA_4 (SAMEA4412692_1629), gmuD_2 (SAMEA4412692_1990).
* Arbutin => Arbutin 6-phosphate. Protein N(pi)-phospho-L-histidine + Arbutin <=> Protein histidine + Arbutin 6-phosphate (R05132, EC 2.7.1.-). Catalysed by sugar PTS system EIIA component: scrA.
* Arbutin 6-phosphate => beta-D-Glucose 6-phosphate. Arbutin 6-phosphate + H2O <=> Hydroquinone + beta-D-Glucose 6-phosphate (R05133, EC 3.2.1.86). Catalysed by 6-phospho-beta-glucosidase: bglH_1, bglH_2, bglH_3, gmuD_1, bglA_1, bglA_2, celA_1, celA_2, bglH_4, bglH_5, bglH_6, bglH_7, bglH_8, bglA_3, bglA_4, gmuD_2.

Compounds on the reference map, across all species
Pyruvate; Acetyl-CoA; D-Glucose; Acetate; Oxaloacetate; Thiamin diphosphate; Phosphoenolpyruvate; Acetaldehyde; D-Fructose 6-phosphate; D-Glucose 1-phosphate; Glycerone phosphate; D-Glyceraldehyde 3-phosphate; (S)-Lactate; 3-Phospho-D-glycerate; beta-D-Glucose; 3-Phospho-D-glyceroyl phosphate; alpha-D-Glucose; D-Fructose 1,6-bisphosphate; Ethanol; 2-Phospho-D-glycerate; alpha-D-Glucose 6-phosphate; 2,3-Bisphospho-D-glycerate; beta-D-Glucose 6-phosphate; Salicin; 2-(alpha-Hydroxyethyl)thiamine diphosphate; Arbutin; Arbutin 6-phosphate; Salicin 6-phosphate; Enzyme N6-(lipoyl)lysine; Enzyme N6-(dihydrolipoyl)lysine; [Dihydrolipoyllysine-residue acetyltransferase] S-acetyldihydrolipoyllysine

The pathway described above: Glycolysis / Gluconeogenesis - Streptococcus merionis
KEGG pathway smen00010
Class: Metabolism > Carbohydrate metabolism

Glycolysis is the process of converting glucose into pyruvate and generating small amounts of ATP (energy) and NADH (reducing power). It is a central pathway that produces important precursor metabolites: six-carbon compounds of glucose-6P and fructose-6P and three-carbon compounds of glycerone-P, glyceraldehyde-3P, glycerate-3P, phosphoenolpyruvate, and pyruvate. Acetyl-CoA, another important precursor metabolite, is produced by oxidative decarboxylation of pyruvate. When the enzyme genes of this pathway are examined in completely sequenced genomes, the reaction steps of three-carbon compounds from glycerone-P to pyruvate form a conserved core module, which is found in almost all organisms and which sometimes contains operon structures in bacterial genomes. Gluconeogenesis is a synthesis pathway of glucose from noncarbohydrate precursors. It is essentially a reversal of glycolysis with minor variations of alternative paths.

Modules complete in this genome
* Glycolysis, core module involving three-carbon compounds (M00002)
* Glycolysis (Embden-Meyerhof pathway), glucose => pyruvate (M00001)
* Pyruvate oxidation, pyruvate => acetyl-CoA (M00307)

Related pathways
* Citrate cycle (TCA cycle); Pentose phosphate pathway; Starch and sucrose metabolism; Pyruvate metabolism; Propanoate metabolism; Carbon fixation by Calvin cycle
